Organism: Thermodesulfobacterium geofontis OPF15. Proteins placed by automatic annotation (unreviewed entries).

Sub-pathway: UDP from UMP (UMPK route)
Step 1 of 1: UMP kinase (EC 2.7.4.22). Genes: pyrH (TOPB45_1017, F8C5X0)
  UMP + ATP = UDP + ADP [RHEA:24400]

Sub-pathway: CTP from UDP
Step 2 of 2: CTP synthase (glutamine hydrolyzing) (EC 6.3.4.2). Genes: pyrG (TOPB45_1589, F8C535)
  UTP + L-glutamine + ATP + H2O = CTP + L-glutamate + ADP + phosphate + 2 H(+) [RHEA:26426]
  L-glutamine + H2O = L-glutamate + NH4(+) [RHEA:15889]
  UTP + NH4(+) + ATP = CTP + ADP + phosphate + 2 H(+) [RHEA:16597]

Pathway: CTP biosynthesis via de novo pathway (pyrimidine metabolism) in Thermodesulfobacterium geofontis OPF15.
